# Lipoic acid metabolism - Nymphalis io (European peacock)
KEGG pathway niq00785
Organism: Nymphalis io (European peacock) (Eukaryotes > Animals > Insects > Lepidoptera)
The steps and any description are KEGG's general ones. This genome's genes are matched to them by orthology.
Only part of this genome's gene assignments is listed here.
Class: Metabolism > Metabolism of cofactors and vitamins

## Pyruvate oxidation, pyruvate => acetyl-CoA (module M00307, complete in this genome)
1) Pyruvate + Thiamin diphosphate => 2-(alpha-Hydroxyethyl)thiamine diphosphate. Pyruvate + Thiamin diphosphate <=> 2-(alpha-Hydroxyethyl)thiamine diphosphate + CO2 (R00014, EC 1.2.4.1). Catalysed by pyruvate dehydrogenase E1 component subunit alpha: L(b002) (126776842); pyruvate dehydrogenase E1 component subunit beta: Pdhb (126773061).
2) 2-(alpha-Hydroxyethyl)thiamine diphosphate + Enzyme N6-(lipoyl)lysine <=> [Dihydrolipoyllysine-residue acetyltransferase] S-acetyldihydrolipoyllysine + Thiamin diphosphate (R03270, EC 1.2.4.1). Catalysed by pyruvate dehydrogenase E1 component subunit alpha: L(b002); pyruvate dehydrogenase E1 component subunit beta: Pdhb.
3) [Dihydrolipoyllysine-residue acetyltransferase] S-acetyldihydrolipoyllysine => Acetyl-CoA + Enzyme N6-(dihydrolipoyl)lysine. Acetyl-CoA + Enzyme N6-(dihydrolipoyl)lysine <=> CoA + [Dihydrolipoyllysine-residue acetyltransferase] S-acetyldihydrolipoyllysine (R02569, EC 2.3.1.12). Catalysed by pyruvate dehydrogenase E2 component (dihydrolipoyllysine-residue acetyltransferase): muc (126771932).
  Alternative to steps 1-3: Pyruvate => Acetyl-CoA. Pyruvate + CoA + NAD+ <=> Acetyl-CoA + CO2 + NADH + H+ (R00209, EC 1.2.1.104). Catalysed by pyruvate dehydrogenase E1 component subunit alpha: L(b002); pyruvate dehydrogenase E1 component subunit beta: Pdhb; dihydrolipoyl dehydrogenase: DLDH (126768820); pyruvate dehydrogenase E2 component (dihydrolipoyllysine-residue acetyltransferase): muc.
4) Enzyme N6-(dihydrolipoyl)lysine <=> Enzyme N6-(lipoyl)lysine. Enzyme N6-(dihydrolipoyl)lysine + NAD+ <=> Enzyme N6-(lipoyl)lysine + NADH + H+ (R07618, EC 1.8.1.4). Catalysed by dihydrolipoyl dehydrogenase: DLDH.

## Glycine cleavage system (module M00621, complete in this genome)
1) Glycine + Lipoylprotein <=> [Protein]-S8-aminomethyldihydrolipoyllysine + CO2 (R03425, EC 1.4.4.2). Catalysed by glycine cleavage system P protein (glycine dehydrogenase): 126768772.
2) [Protein]-S8-aminomethyldihydrolipoyllysine + Tetrahydrofolate <=> Dihydrolipoylprotein + 5,10-Methylenetetrahydrofolate + Ammonia (R04125, EC 2.1.2.10). Catalysed by glycine cleavage system T protein (aminomethyltransferase): 126776253.
3) Dihydrolipoylprotein <=> Lipoylprotein. Dihydrolipoylprotein + NAD+ <=> Lipoylprotein + NADH + H+ (R03815, EC 1.8.1.4). Catalysed by dihydrolipoyl dehydrogenase: DLDH.
4) From the substrate of step 2: Glycine + Tetrahydrofolate => Ammonia + 5,10-Methylenetetrahydrofolate. Glycine + Tetrahydrofolate + NAD+ <=> 5,10-Methylenetetrahydrofolate + Ammonia + CO2 + NADH + H+ (R01221, EC 1.4.1.27). Catalysed by glycine cleavage system P protein (glycine dehydrogenase): 126768772; dihydrolipoyl dehydrogenase: DLDH; glycine cleavage system T protein (aminomethyltransferase): 126776253.

## Lipoic acid biosynthesis, animals and bacteria, octanoyl-ACP => dihydrolipoyl-H => dihydrolipoyl-E2 (module M00883, complete in this genome)
1) Octanoyl-[acp] => [Glycine cleavage system H]-N6-octanoyl-L-lysine. Octanoyl-[acp] + Glycine cleavage system H <=> [Glycine cleavage system H]-N6-octanoyl-L-lysine + Acyl-carrier protein (R12428, EC 2.3.1.181). Catalysed by lipoyl(octanoyl) transferase 2: Lipt2 (126779267).
2) [Glycine cleavage system H]-N6-octanoyl-L-lysine => Dihydrolipoylprotein. [Glycine cleavage system H]-N6-octanoyl-L-lysine + [Fe-S] cluster scaffold protein carrying a [4Fe-4S]2+ cluster + 2 S-Adenosyl-L-methionine + 2 Reduced [2Fe-2S] ferredoxin + 8 H+ <=> Dihydrolipoylprotein + [Fe-S] cluster scaffold protein + 2 Hydrogen sulfide + 4 Fe2+ + 2 L-Methionine + 2 5'-Deoxyadenosine + 2 Oxidized [2Fe-2S] ferredoxin (R12424, EC 2.8.1.8). Catalysed by lipoyl synthase: Las (126781708).
3) Dihydrolipoylprotein => Enzyme N6-(dihydrolipoyl)lysine. Dihydrolipoylprotein + Lipoyl-carrier protein E2 <=> Glycine cleavage system H + Enzyme N6-(dihydrolipoyl)lysine (R12432, EC 2.3.1.204). Catalysed by lipoyltransferase 1: Lipt1 (126769810).

## Lipoic acid biosynthesis, plants and bacteria, octanoyl-ACP => dihydrolipoyl-E2/H (module M00881, partly present)
1) Octanoyl-[acp] => [Lipoyl-carrier protein E2]-N6-octanoyl-L-lysine. Octanoyl-[acp] + Lipoyl-carrier protein E2 <=> [Lipoyl-carrier protein E2]-N6-octanoyl-L-lysine + Acyl-carrier protein (R12427, EC 2.3.1.181). Catalysed by lipoyltransferase 1: Lipt1.
2) [Lipoyl-carrier protein E2]-N6-octanoyl-L-lysine => Enzyme N6-(dihydrolipoyl)lysine. [Lipoyl-carrier protein E2]-N6-octanoyl-L-lysine + [Fe-S] cluster scaffold protein carrying a [4Fe-4S]2+ cluster + 2 S-Adenosyl-L-methionine + 2 Reduced [2Fe-2S] ferredoxin + 8 H+ <=> Enzyme N6-(dihydrolipoyl)lysine + [Fe-S] cluster scaffold protein + 2 Hydrogen sulfide + 4 Fe2+ + 2 L-Methionine + 2 5'-Deoxyadenosine + 2 Oxidized [2Fe-2S] ferredoxin (R12423, EC 2.8.1.8). Catalysed by lipoyl synthase: Las.
3) From the substrate of step 1: Octanoyl-[acp] => [Glycine cleavage system H]-N6-octanoyl-L-lysine. Reaction R12428 (Lipt2), as in step 1 of module M00883.
4) [Glycine cleavage system H]-N6-octanoyl-L-lysine => Dihydrolipoylprotein. Reaction R12424 (Las), as in step 2 of module M00883.

## Further reactions
  Links Enzyme N6-(dihydrolipoyl)lysine + 2-Methylpropanoyl-CoA and [Dihydrolipoyllysine-residue (2-methylpropanoyl)transferase] S-(2-methylpropanoyl)dihydrolipoyllysine. 2-Methylpropanoyl-CoA + Enzyme N6-(dihydrolipoyl)lysine <=> CoA + [Dihydrolipoyllysine-residue (2-methylpropanoyl)transferase] S-(2-methylpropanoyl)dihydrolipoyllysine (R02662, EC 2.3.1.168). Catalysed by 2-oxoisovalerate dehydrogenase E2 component (dihydrolipoyl transacylase): Dbct (126768330).
  Links Enzyme N6-(dihydrolipoyl)lysine + (S)-2-Methylbutanoyl-CoA and [Dihydrolipoyllysine-residue (2-methylpropanoyl)transferase] S-(2-methylbutanoyl)dihydrolipoyllysine. (S)-2-Methylbutanoyl-CoA + Enzyme N6-(dihydrolipoyl)lysine <=> CoA + [Dihydrolipoyllysine-residue (2-methylpropanoyl)transferase] S-(2-methylbutanoyl)dihydrolipoyllysine (R03174, EC 2.3.1.168). Catalysed by 2-oxoisovalerate dehydrogenase E2 component (dihydrolipoyl transacylase): Dbct.
  Links Enzyme N6-(dihydrolipoyl)lysine + 3-Methylbutanoyl-CoA and [Dihydrolipoyllysine-residue (2-methylpropanoyl)transferase] S-(3-methylbutanoyl)dihydrolipoyllysine. 3-Methylbutanoyl-CoA + Enzyme N6-(dihydrolipoyl)lysine <=> CoA + [Dihydrolipoyllysine-residue (2-methylpropanoyl)transferase] S-(3-methylbutanoyl)dihydrolipoyllysine (R04097, EC 2.3.1.168). Catalysed by 2-oxoisovalerate dehydrogenase E2 component (dihydrolipoyl transacylase): Dbct.
  2-Oxoglutarate + Thiamin diphosphate => 3-Carboxy-1-hydroxypropyl-ThPP. 2-Oxoglutarate + Thiamin diphosphate <=> 3-Carboxy-1-hydroxypropyl-ThPP + CO2 (R00621, EC 1.2.4.2). Catalysed by 2-oxoglutarate dehydrogenase E1 component: Nc73EF (126768781).
  3-Carboxy-1-hydroxypropyl-ThPP + Enzyme N6-(lipoyl)lysine <=> [Dihydrolipoyllysine-residue succinyltransferase] S-succinyldihydrolipoyllysine + Thiamin diphosphate (R03316, EC 1.2.4.2). Catalysed by 2-oxoglutarate dehydrogenase E1 component: Nc73EF.
  Links Thiamin diphosphate + 3-Methyl-2-oxobutanoic acid and 2-Methyl-1-hydroxypropyl-ThPP. 3-Methyl-2-oxobutanoic acid + Thiamin diphosphate <=> 2-Methyl-1-hydroxypropyl-ThPP + CO2 (R07599, EC 1.2.4.4). Catalysed by 2-oxoisovalerate dehydrogenase E1 component subunit alpha: BckdhA (126772124); 2-oxoisovalerate dehydrogenase E1 component subunit beta: BckdhB (126768983).
  Links 2-Methyl-1-hydroxypropyl-ThPP + Enzyme N6-(lipoyl)lysine and Thiamin diphosphate + [Dihydrolipoyllysine-residue (2-methylpropanoyl)transferase] S-(2-methylpropanoyl)dihydrolipoyllysine. 2-Methyl-1-hydroxypropyl-ThPP + Enzyme N6-(lipoyl)lysine <=> [Dihydrolipoyllysine-residue (2-methylpropanoyl)transferase] S-(2-methylpropanoyl)dihydrolipoyllysine + Thiamin diphosphate (R07600, EC 1.2.4.4). Catalysed by 2-oxoisovalerate dehydrogenase E1 component subunit alpha: BckdhA; 2-oxoisovalerate dehydrogenase E1 component subunit beta: BckdhB.
  Links Thiamin diphosphate + 4-Methyl-2-oxopentanoate and 3-Methyl-1-hydroxybutyl-ThPP. 4-Methyl-2-oxopentanoate + Thiamin diphosphate <=> 3-Methyl-1-hydroxybutyl-ThPP + CO2 (R07601, EC 1.2.4.4). Catalysed by 2-oxoisovalerate dehydrogenase E1 component subunit alpha: BckdhA; 2-oxoisovalerate dehydrogenase E1 component subunit beta: BckdhB.
  Links 3-Methyl-1-hydroxybutyl-ThPP + Enzyme N6-(lipoyl)lysine and Thiamin diphosphate + [Dihydrolipoyllysine-residue (2-methylpropanoyl)transferase] S-(3-methylbutanoyl)dihydrolipoyllysine. 3-Methyl-1-hydroxybutyl-ThPP + Enzyme N6-(lipoyl)lysine <=> [Dihydrolipoyllysine-residue (2-methylpropanoyl)transferase] S-(3-methylbutanoyl)dihydrolipoyllysine + Thiamin diphosphate (R07602, EC 1.2.4.4). Catalysed by 2-oxoisovalerate dehydrogenase E1 component subunit alpha: BckdhA; 2-oxoisovalerate dehydrogenase E1 component subunit beta: BckdhB.
  Links Thiamin diphosphate + (S)-3-Methyl-2-oxopentanoic acid and 2-Methyl-1-hydroxybutyl-ThPP. (S)-3-Methyl-2-oxopentanoic acid + Thiamin diphosphate <=> 2-Methyl-1-hydroxybutyl-ThPP + CO2 (R07603, EC 1.2.4.4). Catalysed by 2-oxoisovalerate dehydrogenase E1 component subunit alpha: BckdhA; 2-oxoisovalerate dehydrogenase E1 component subunit beta: BckdhB.
  Links 2-Methyl-1-hydroxybutyl-ThPP + Enzyme N6-(lipoyl)lysine and Thiamin diphosphate + [Dihydrolipoyllysine-residue (2-methylpropanoyl)transferase] S-(2-methylbutanoyl)dihydrolipoyllysine. 2-Methyl-1-hydroxybutyl-ThPP + Enzyme N6-(lipoyl)lysine <=> [Dihydrolipoyllysine-residue (2-methylpropanoyl)transferase] S-(2-methylbutanoyl)dihydrolipoyllysine + Thiamin diphosphate (R07604, EC 1.2.4.4). Catalysed by 2-oxoisovalerate dehydrogenase E1 component subunit alpha: BckdhA; 2-oxoisovalerate dehydrogenase E1 component subunit beta: BckdhB.
  Thiamin diphosphate + 2-Oxoadipate => 4-Carboxy-1-hydroxybutyryl-ThPP. 2-Oxoadipate + Thiamin diphosphate <=> 4-Carboxy-1-hydroxybutyryl-ThPP + CO2 (R13166, EC 1.2.4.-). Catalysed by 2-oxoadipate dehydrogenase E1 component: 126772789.
  4-Carboxy-1-hydroxybutyryl-ThPP + Enzyme N6-(lipoyl)lysine <=> [Dihydrolipoyllysine-residue succinyltransferase] S-glutaryldihydrolipoyllysine + Thiamin diphosphate (R13167, EC 1.2.4.-). Catalysed by 2-oxoadipate dehydrogenase E1 component: 126772789.
  [Dihydrolipoyllysine-residue succinyltransferase] S-glutaryldihydrolipoyllysine => Enzyme N6-(dihydrolipoyl)lysine + Glutaryl-CoA. Glutaryl-CoA + Enzyme N6-(dihydrolipoyl)lysine <=> CoA + [Dihydrolipoyllysine-residue succinyltransferase] S-glutaryldihydrolipoyllysine (R02571, EC 2.3.1.61). Catalysed by 2-oxoglutarate dehydrogenase E2 component (dihydrolipoamide succinyltransferase): 126776183, 126779537.
  [Dihydrolipoyllysine-residue succinyltransferase] S-succinyldihydrolipoyllysine => Succinyl-CoA + Enzyme N6-(dihydrolipoyl)lysine. Succinyl-CoA + Enzyme N6-(dihydrolipoyl)lysine <=> CoA + [Dihydrolipoyllysine-residue succinyltransferase] S-succinyldihydrolipoyllysine (R02570, EC 2.3.1.61). Catalysed by 2-oxoglutarate dehydrogenase E2 component (dihydrolipoamide succinyltransferase): 126776183, 126779537.
  Lipoyl-AMP => Enzyme N6-(lipoyl)lysine. Lipoyl-AMP + Lipoyl-carrier protein E2 <=> Enzyme N6-(lipoyl)lysine + AMP (R12450). Catalysed by lipoyltransferase 1: Lipt1.

## Modules complete in this genome
  Glycine cleavage system (M00621)
  Pyruvate oxidation, pyruvate => acetyl-CoA (M00307)
  Lipoic acid biosynthesis, eukaryotes, octanoyl-ACP => dihydrolipoyl-H (M00882)
  Lipoic acid biosynthesis, animals and bacteria, octanoyl-ACP => dihydrolipoyl-H => dihydrolipoyl-E2 (M00883)
